UMP biosynthesis via salvage pathway in Candidatus Hepatoplasma crinochetorum Av

Class: Pyrimidine metabolism. Proteins placed by automatic annotation (unreviewed entries).

Sub-pathway: UMP from uracil
Step 1 of 1: uracil phosphoribosyltransferase (EC 2.4.2.9). Genes: upp (X271_00127, W8GMI2)
  UMP + diphosphate = 5-phospho-alpha-D-ribose 1-diphosphate + uracil [RHEA:13017]
